# Purine metabolism - Shewanella rhizosphaerae
KEGG pathway srhs00230
Organism: Shewanella rhizosphaerae (Prokaryotes > Bacteria > other Gammaproteobacteria > Shewanella)
The steps and any description are KEGG's general ones. This genome's genes are matched to them by orthology.
Class: Metabolism > Nucleotide metabolism

[De novo purine biosynthesis, PRPP + glutamine => IMP (module M00048, complete in this genome)]
1) 5-Phospho-alpha-D-ribose 1-diphosphate + L-Glutamine => 5-Phosphoribosylamine. 5-Phosphoribosylamine + Diphosphate + L-Glutamate <=> L-Glutamine + 5-Phospho-alpha-D-ribose 1-diphosphate + H2O (R01072, EC 2.4.2.14). Catalysed by amidophosphoribosyltransferase: purF (K0I63_11930).
2) 5-Phosphoribosylamine => 5'-Phosphoribosylglycinamide. ATP + 5-Phosphoribosylamine + Glycine <=> ADP + Orthophosphate + 5'-Phosphoribosylglycinamide (R04144, EC 6.3.4.13). Catalysed by phosphoribosylamine---glycine ligase: purD (K0I63_17625).
3) 5'-Phosphoribosylglycinamide => 5'-Phosphoribosyl-N-formylglycinamide. 10-Formyltetrahydrofolate + 5'-Phosphoribosylglycinamide <=> Tetrahydrofolate + 5'-Phosphoribosyl-N-formylglycinamide (R04325, EC 2.1.2.2). Catalysed by phosphoribosylglycinamide formyltransferase 1: purN (K0I63_07735). Alternatively: Formate + ATP + 5'-Phosphoribosylglycinamide <=> ADP + Orthophosphate + 5'-Phosphoribosyl-N-formylglycinamide (R06974, EC 6.3.1.21). Catalysed by phosphoribosylglycinamide formyltransferase 2: purT (K0I63_04580).
4) 5'-Phosphoribosyl-N-formylglycinamide => 2-(Formamido)-N1-(5'-phosphoribosyl)acetamidine. ATP + 5'-Phosphoribosyl-N-formylglycinamide + L-Glutamine + H2O <=> ADP + Orthophosphate + 2-(Formamido)-N1-(5'-phosphoribosyl)acetamidine + L-Glutamate (R04463, EC 6.3.5.3). Catalysed by phosphoribosylformylglycinamidine synthase: purL (K0I63_06545).
5) 2-(Formamido)-N1-(5'-phosphoribosyl)acetamidine => Aminoimidazole ribotide. ATP + 2-(Formamido)-N1-(5'-phosphoribosyl)acetamidine <=> ADP + Orthophosphate + Aminoimidazole ribotide (R04208, EC 6.3.3.1). Catalysed by phosphoribosylformylglycinamidine cyclo-ligase: purM (K0I63_07740).
6) Aminoimidazole ribotide => 5-Carboxyamino-1-(5-phospho-D-ribosyl)imidazole. ATP + Aminoimidazole ribotide + HCO3- <=> ADP + Orthophosphate + 5-Carboxyamino-1-(5-phospho-D-ribosyl)imidazole (R07404, EC 6.3.4.18). Catalysed by 5-(carboxyamino)imidazole ribonucleotide synthase: K0I63_06365.
7) 5-Carboxyamino-1-(5-phospho-D-ribosyl)imidazole <=> 1-(5-Phospho-D-ribosyl)-5-amino-4-imidazolecarboxylate (R07405, EC 5.4.99.18). Catalysed by 5-(carboxyamino)imidazole ribonucleotide mutase: purE (K0I63_06270), purE (K0I63_06360).
8) 1-(5-Phospho-D-ribosyl)-5-amino-4-imidazolecarboxylate <=> 1-(5'-Phosphoribosyl)-5-amino-4-(N-succinocarboxamide)-imidazole. ATP + 1-(5-Phospho-D-ribosyl)-5-amino-4-imidazolecarboxylate + L-Aspartate <=> ADP + Orthophosphate + 1-(5'-Phosphoribosyl)-5-amino-4-(N-succinocarboxamide)-imidazole (R04591, EC 6.3.2.6). Catalysed by phosphoribosylaminoimidazole-succinocarboxamide synthase: K0I63_11460.
9) 1-(5'-Phosphoribosyl)-5-amino-4-(N-succinocarboxamide)-imidazole <=> 1-(5'-Phosphoribosyl)-5-amino-4-imidazolecarboxamide. 1-(5'-Phosphoribosyl)-5-amino-4-(N-succinocarboxamide)-imidazole <=> Fumarate + 1-(5'-Phosphoribosyl)-5-amino-4-imidazolecarboxamide (R04559, EC 4.3.2.2). Catalysed by adenylosuccinate lyase: purB (K0I63_07985).
10) 1-(5'-Phosphoribosyl)-5-amino-4-imidazolecarboxamide => 1-(5'-Phosphoribosyl)-5-formamido-4-imidazolecarboxamide. 10-Formyltetrahydrofolate + 1-(5'-Phosphoribosyl)-5-amino-4-imidazolecarboxamide <=> Tetrahydrofolate + 1-(5'-Phosphoribosyl)-5-formamido-4-imidazolecarboxamide (R04560, EC 2.1.2.3). Catalysed by phosphoribosylaminoimidazolecarboxamide formyltransferase / IMP cyclohydrolase: purH (K0I63_17620).
11) 1-(5'-Phosphoribosyl)-5-formamido-4-imidazolecarboxamide <=> IMP. IMP + H2O <=> 1-(5'-Phosphoribosyl)-5-formamido-4-imidazolecarboxamide (R01127, EC 3.5.4.10). Catalysed by phosphoribosylaminoimidazolecarboxamide formyltransferase / IMP cyclohydrolase: purH.

[Guanine ribonucleotide biosynthesis, IMP => GDP,GTP (module M00050, complete in this genome)]
1) IMP => Xanthosine 5'-phosphate. IMP + NAD+ + H2O <=> Xanthosine 5'-phosphate + NADH + H+ (R01130, EC 1.1.1.205). Catalysed by IMP dehydrogenase: guaB (K0I63_06520).
2) Xanthosine 5'-phosphate => GMP. ATP + Xanthosine 5'-phosphate + Ammonia <=> AMP + Diphosphate + GMP (R01230, EC 6.3.5.2). Catalysed by GMP synthase (glutamine-hydrolysing): guaA (K0I63_06525). Alternatively: ATP + Xanthosine 5'-phosphate + L-Glutamine + H2O <=> AMP + Diphosphate + GMP + L-Glutamate (R01231, EC 6.3.5.2). Catalysed by GMP synthase (glutamine-hydrolysing): guaA.
3) GMP <=> GDP. ATP + GMP <=> ADP + GDP (R00332, EC 2.7.4.8). Catalysed by guanylate kinase: gmk (K0I63_18080).
4) GDP <=> GTP. ATP + GDP <=> ADP + GTP (R00330, EC 2.7.4.6). Catalysed by nucleoside-diphosphate kinase: ndk (K0I63_11970).

[Adenine ribonucleotide biosynthesis, IMP => ADP,ATP (module M00049, complete in this genome)]
1) IMP => N6-(1,2-Dicarboxyethyl)-AMP. GTP + IMP + L-Aspartate <=> GDP + Orthophosphate + N6-(1,2-Dicarboxyethyl)-AMP (R01135, EC 6.3.4.4). Catalysed by adenylosuccinate synthase: K0I63_16990.
2) N6-(1,2-Dicarboxyethyl)-AMP => AMP. N6-(1,2-Dicarboxyethyl)-AMP <=> Fumarate + AMP (R01083, EC 4.3.2.2). Catalysed by adenylosuccinate lyase: purB.
3) AMP <=> ADP. ATP + AMP <=> 2 ADP (R00127, EC 2.7.4.3). Catalysed by adenylate kinase: adk (K0I63_11550).
4) ADP <=> ATP. ATP + NDP <=> ADP + Nucleoside triphosphate (R00331, EC 2.7.4.6). Catalysed by nucleoside-diphosphate kinase: ndk.

[Deoxyribonucleotide biosynthesis, ADP/GDP/CDP/UDP => dATP/dGTP/dCTP/dUTP (module M00053, complete in this genome)]
1) ADP => dADP. dADP + Thioredoxin disulfide + H2O <=> Thioredoxin + ADP (R02017, EC 1.17.4.1). Catalysed by ribonucleoside-diphosphate reductase alpha chain: nrdA (K0I63_10055); ribonucleoside-diphosphate reductase beta chain: nrdB (K0I63_10050).
2) dADP <=> dATP. ATP + dADP <=> ADP + dATP (R01137, EC 2.7.4.6). Catalysed by nucleoside-diphosphate kinase: ndk.
3) New starting compound: GDP => dGDP. dGDP + Thioredoxin disulfide + H2O <=> GDP + Thioredoxin (R02019, EC 1.17.4.1). Catalysed by ribonucleoside-diphosphate reductase alpha chain: nrdA; ribonucleoside-diphosphate reductase beta chain: nrdB.
4) dGDP <=> dGTP. ATP + dGDP <=> ADP + dGTP (R01857, EC 2.7.4.6). Catalysed by nucleoside-diphosphate kinase: ndk.
5) New starting compound: CDP => dCDP. dCDP + Thioredoxin disulfide + H2O <=> Thioredoxin + CDP (R02024, EC 1.17.4.1). Catalysed by ribonucleoside-diphosphate reductase alpha chain: nrdA; ribonucleoside-diphosphate reductase beta chain: nrdB.
6) dCDP => dCTP. ATP + dCDP <=> ADP + dCTP (R02326, EC 2.7.4.6). Catalysed by nucleoside-diphosphate kinase: ndk.
7) New starting compound: UDP => dUDP. dUDP + Thioredoxin disulfide + H2O <=> Thioredoxin + UDP (R02018, EC 1.17.4.1). Catalysed by ribonucleoside-diphosphate reductase alpha chain: nrdA; ribonucleoside-diphosphate reductase beta chain: nrdB.
8) dUDP => dUTP. ATP + dUDP <=> ADP + dUTP (R02331, EC 2.7.4.6). Catalysed by nucleoside-diphosphate kinase: ndk.

[Adenine ribonucleotide degradation, AMP => Urate (module M00958, partly present)]
1) AMP => IMP. Reaction R00181. No gene is listed for this step.
2) IMP => Inosine. IMP + H2O <=> Inosine + Orthophosphate (R01126, EC 3.1.3.5, 3.1.3.-). Catalysed by 5'-nucleotidase: K0I63_06460; 5'-nucleotidase: K0I63_07730; 5'/3'-nucleotidase: surE (K0I63_06140); 5'-nucleotidase / UDP-sugar diphosphatase: ushA (K0I63_11080); GMP/IMP 5'-nucleotidase: yrfG (K0I63_00645).
3) From the substrate of step 1: AMP => Adenosine. AMP + H2O <=> Adenosine + Orthophosphate (R00183, EC 3.1.3.5). Catalysed by 5'-nucleotidase: K0I63_06460; 5'-nucleotidase: K0I63_07730; 5'/3'-nucleotidase: surE; 5'-nucleotidase / UDP-sugar diphosphatase: ushA.
4) Adenosine => Inosine. Adenosine + H2O <=> Inosine + Ammonia (R01560, EC 3.5.4.4). Catalysed by adenosine deaminase: add (K0I63_19275); purine-nucleoside/S-methyl-5'-thioadenosine phosphorylase / adenosine deaminase: pgeF (K0I63_15305).
5) Inosine <=> Hypoxanthine. Inosine + Orthophosphate <=> Hypoxanthine + alpha-D-Ribose 1-phosphate (R01863, EC 2.4.2.1). Catalysed by purine-nucleoside phosphorylase: deoD (K0I63_14545), deoD (K0I63_16965); purine-nucleoside/S-methyl-5'-thioadenosine phosphorylase / adenosine deaminase: pgeF.
6) Hypoxanthine => Xanthine. Reaction R01768 or R01769. No gene is listed for this step.
7) Xanthine => Urate. Reaction R02103 or R02107. No gene is listed for this step.

[Guanine ribonucleotide degradation, GMP => Urate (module M00959, partly present)]
1) GMP => Guanosine. GMP + H2O <=> Guanosine + Orthophosphate (R01227, EC 3.1.3.5, 3.1.3.-). Catalysed by 5'-nucleotidase: K0I63_06460; 5'-nucleotidase: K0I63_07730; 5'/3'-nucleotidase: surE; 5'-nucleotidase / UDP-sugar diphosphatase: ushA; GMP/IMP 5'-nucleotidase: yrfG.
2) Guanosine <=> Guanine. Guanosine + Orthophosphate <=> Guanine + alpha-D-Ribose 1-phosphate (R02147, EC 2.4.2.1). Catalysed by purine-nucleoside phosphorylase: deoD; purine-nucleoside/S-methyl-5'-thioadenosine phosphorylase / adenosine deaminase: pgeF.
3) Guanine => Xanthine. Reaction R01676. No gene is listed for this step.
4) Xanthine => Urate. Reaction R02103 or R02107. No gene is listed for this step.

[Further reactions]
  D-Ribose 5-phosphate => 5-Phospho-alpha-D-ribose 1-diphosphate. ATP + D-Ribose 5-phosphate <=> AMP + 5-Phospho-alpha-D-ribose 1-diphosphate (R01049, EC 2.7.6.1). Catalysed by ribose-phosphate pyrophosphokinase: K0I63_15080.
  1-(5'-Phosphoribosyl)-5-amino-4-imidazolecarboxamide <=> 5-Amino-4-imidazolecarboxyamide. 1-(5'-Phosphoribosyl)-5-amino-4-imidazolecarboxamide + Diphosphate <=> 5-Amino-4-imidazolecarboxyamide + 5-Phospho-alpha-D-ribose 1-diphosphate (R04378, EC 2.4.2.7). Catalysed by adenine phosphoribosyltransferase: apt (K0I63_11580).
  AMP => Adenine. AMP + H2O <=> Adenine + D-Ribose 5-phosphate (R00182, EC 3.2.2.4). Catalysed by pyrimidine/purine-5'-nucleotide nucleosidase: ppnN (K0I63_14245).
  Hypoxanthine => IMP. IMP + Diphosphate <=> Hypoxanthine + 5-Phospho-alpha-D-ribose 1-diphosphate (R01132, EC 2.4.2.8). Catalysed by hypoxanthine phosphoribosyltransferase: hpt (K0I63_16280).
  Adenine <=> Deoxyadenosine. Deoxyadenosine + Orthophosphate <=> Adenine + 2-Deoxy-D-ribose 1-phosphate (R02557, EC 2.4.2.1). Catalysed by purine-nucleoside phosphorylase: deoD.
  dAMP <=> dADP. ATP + dAMP <=> ADP + dADP (R01547, EC 2.7.4.3). Catalysed by adenylate kinase: adk.
  dAMP <=> Deoxyadenosine. dAMP + H2O <=> Deoxyadenosine + Orthophosphate (R02088, EC 3.1.3.5, 3.1.3.89). Catalysed by 5'-nucleotidase: K0I63_06460; 5'-nucleotidase: K0I63_07730; 5'/3'-nucleotidase: surE; 5'-deoxynucleotidase: yfbR (K0I63_09885); 5'-nucleotidase / UDP-sugar diphosphatase: ushA.
  Deoxyadenosine => Deoxyinosine. Deoxyadenosine + H2O <=> Deoxyinosine + Ammonia (R02556, EC 3.5.4.4). Catalysed by adenosine deaminase: add.
  Deoxyinosine <=> Hypoxanthine. Deoxyinosine + Orthophosphate <=> Hypoxanthine + 2-Deoxy-D-ribose 1-phosphate (R02748, EC 2.4.2.1). Catalysed by purine-nucleoside phosphorylase: deoD.
  AMP <=> Adenine. AMP + Diphosphate <=> Adenine + 5-Phospho-alpha-D-ribose 1-diphosphate (R00190, EC 2.4.2.7). Catalysed by adenine phosphoribosyltransferase: apt.
  Inosine <=> IMP. ATP + Inosine <=> ADP + IMP (R01131, EC 2.7.1.73). Catalysed by inosine kinase: K0I63_11540.
  Adenosine <=> Adenine. Adenosine + Orthophosphate <=> Adenine + alpha-D-Ribose 1-phosphate (R01561, EC 2.4.2.1). Catalysed by purine-nucleoside phosphorylase: deoD; purine-nucleoside/S-methyl-5'-thioadenosine phosphorylase / adenosine deaminase: pgeF.
  Xanthine => Xanthosine 5'-phosphate. Xanthosine 5'-phosphate + Diphosphate <=> Xanthine + 5-Phospho-alpha-D-ribose 1-diphosphate (R02142, EC 2.4.2.8). Catalysed by hypoxanthine phosphoribosyltransferase: hpt.
  Xanthosine 5'-phosphate => Xanthosine. Xanthosine 5'-phosphate + H2O <=> Xanthosine + Orthophosphate (R02719, EC 3.1.3.5). Catalysed by 5'-nucleotidase: K0I63_06460; 5'-nucleotidase: K0I63_07730; 5'/3'-nucleotidase: surE; 5'-nucleotidase / UDP-sugar diphosphatase: ushA.
  Xanthosine <=> Xanthine. Xanthosine + Orthophosphate <=> Xanthine + alpha-D-Ribose 1-phosphate (R02297, EC 2.4.2.1). Catalysed by purine-nucleoside phosphorylase: deoD.
  P1,P4-Bis(5'-adenosyl)tetraphosphate => ADP. P1,P4-Bis(5'-adenosyl)tetraphosphate + H2O <=> 2 ADP (R00125, EC 3.6.1.41). Catalysed by bis(5'-nucleosyl)-tetraphosphatase (symmetrical): K0I63_04525.
  ATP => AMP. ATP + H2O <=> AMP + Diphosphate (R00087, EC 3.6.1.9). Catalysed by nucleoside triphosphate diphosphatase: mazG (K0I63_06105).
  ATP => 3',5'-Cyclic AMP. ATP <=> 3',5'-Cyclic AMP + Diphosphate (R00089, EC 4.6.1.1). Catalysed by adenylate cyclase: K0I63_05245; adenylate cyclase, class 1: K0I63_01635; adenylate cyclase, class 2: cyaB (K0I63_07760).
  3',5'-Cyclic AMP => AMP. 3',5'-Cyclic AMP + H2O <=> AMP (R00191, EC 3.1.4.53). Catalysed by 3',5'-cyclic-AMP phosphodiesterase: cpdA (K0I63_02770).
  ATP => dATP. ATP + Formate <=> dATP + CO2 + H2O (R11634, EC 1.1.98.6). Catalysed by ribonucleoside-triphosphate reductase (formate): nrdD (K0I63_12690).
  GMP <=> Guanosine. ATP + Guanosine <=> ADP + GMP (R01228, EC 2.7.1.73). Catalysed by inosine kinase: K0I63_11540.
  Guanine => GMP. GMP + Diphosphate <=> Guanine + 5-Phospho-alpha-D-ribose 1-diphosphate (R01229, EC 2.4.2.8). Catalysed by hypoxanthine phosphoribosyltransferase: hpt.
  dGTP => dGMP. dGTP + H2O <=> dGMP + Diphosphate (R01855, EC 3.6.1.-). Catalysed by XTP/dITP diphosphohydrolase: rdgB (K0I63_05740).
  dGMP <=> Deoxyguanosine. dGMP + H2O <=> Deoxyguanosine + Orthophosphate (R01968, EC 3.1.3.5, 3.1.3.89). Catalysed by 5'-nucleotidase: K0I63_06460; 5'-nucleotidase: K0I63_07730; 5'/3'-nucleotidase: surE; 5'-deoxynucleotidase: yfbR; 5'-nucleotidase / UDP-sugar diphosphatase: ushA.
  dGMP <=> dGDP. ATP + dGMP <=> ADP + dGDP (R02090, EC 2.7.4.8). Catalysed by guanylate kinase: gmk.
  N6-Succino-2-amino-2'-deoxyadenylate => dZMP. N6-Succino-2-amino-2'-deoxyadenylate <=> dZMP + Fumarate (R12851, EC 4.3.2.2). Catalysed by adenylosuccinate lyase: purB.
  dZMP => dZDP. dZMP + ATP <=> dZDP + ADP (R12852, EC 2.7.4.8). Catalysed by guanylate kinase: gmk.
  dZDP => dZTP. dZDP + ATP <=> dZTP + ADP (R12853, EC 2.7.4.6). Catalysed by nucleoside-diphosphate kinase: ndk.
  Deoxyguanosine <=> Guanine. Deoxyguanosine + Orthophosphate <=> Guanine + 2-Deoxy-D-ribose 1-phosphate (R01969, EC 2.4.2.1). Catalysed by purine-nucleoside phosphorylase: deoD.
  dGTP => Deoxyguanosine. dGTP + H2O <=> Deoxyguanosine + Triphosphate (R01856, EC 3.1.5.1). Catalysed by dGTPase: K0I63_09880, dgt (K0I63_15830).
  GTP => GMP. GTP + H2O <=> GMP + Diphosphate (R00426, EC 3.6.1.9). Catalysed by nucleoside triphosphate diphosphatase: mazG.
  GTP => Guanosine 3'-diphosphate 5'-triphosphate. ATP + GTP <=> AMP + Guanosine 3'-diphosphate 5'-triphosphate (R00429, EC 2.7.6.5). Catalysed by GTP pyrophosphokinase: relA (K0I63_06100); GTP diphosphokinase / guanosine-3',5'-bis(diphosphate) 3'-diphosphatase: spoT (K0I63_18090).
  Guanosine 3'-diphosphate 5'-triphosphate <=> Guanosine 3',5'-bis(diphosphate). Guanosine 3'-diphosphate 5'-triphosphate + H2O <=> Guanosine 3',5'-bis(diphosphate) + Orthophosphate (R03409, EC 3.6.1.11, 3.6.1.40). Catalysed by exopolyphosphatase / guanosine-5'-triphosphate,3'-diphosphate pyrophosphatase: K0I63_01740, K0I63_15940.
  Guanosine 3',5'-bis(diphosphate) <=> GDP. Guanosine 3',5'-bis(diphosphate) + H2O <=> GDP + Diphosphate (R00336, EC 3.1.7.2). Catalysed by GTP diphosphokinase / guanosine-3',5'-bis(diphosphate) 3'-diphosphatase: spoT.
  GTP => 3',5'-Cyclic GMP. GTP <=> 3',5'-Cyclic GMP + Diphosphate (R00434, EC 4.6.1.1). Catalysed by adenylate cyclase: K0I63_05245; adenylate cyclase, class 1: K0I63_01635; adenylate cyclase, class 2: cyaB.
  GTP => dGTP. GTP + Formate <=> dGTP + CO2 + H2O (R11633, EC 1.1.98.6). Catalysed by ribonucleoside-triphosphate reductase (formate): nrdD.
  ITP => IDP. ITP + H2O <=> IDP + Orthophosphate (R00719, EC 3.6.1.73). Catalysed by inosine/xanthosine triphosphatase: yjjX (K0I63_03805).
  IDP <=> ITP. ATP + IDP <=> ADP + ITP (R00722, EC 2.7.4.6). Catalysed by nucleoside-diphosphate kinase: ndk.
  ITP => IMP. ITP + H2O <=> IMP + Diphosphate (R00720, EC 3.6.1.66). Catalysed by XTP/dITP diphosphohydrolase: rdgB; nucleoside triphosphate diphosphatase: mazG.
  ADP-ribose => D-Ribose 5-phosphate. ADP-ribose + H2O <=> AMP + D-Ribose 5-phosphate (R01054, EC 3.6.1.13, 3.6.1.-). Catalysed by ADP-ribose diphosphatase: nudF (K0I63_02760); ADP compounds hydrolase: nudE (K0I63_00650).
  alpha-D-Ribose 1-phosphate <=> D-Ribose 5-phosphate (R01057, EC 5.4.2.2, 5.4.2.7). Catalysed by phosphoglucomutase: pgm (K0I63_09930); phosphopentomutase: K0I63_14550.
  XTP => Xanthosine 5'-phosphate. XTP + H2O <=> Xanthosine 5'-phosphate + Diphosphate (R02720, EC 3.6.1.66). Catalysed by XTP/dITP diphosphohydrolase: rdgB.
  dIDP <=> dITP. ATP + dIDP <=> ADP + dITP (R03530, EC 2.7.4.6). Catalysed by nucleoside-diphosphate kinase: ndk.
  dITP => 2'-Deoxyinosine 5'-phosphate. dITP + H2O <=> 2'-Deoxyinosine 5'-phosphate + Diphosphate (R03531, EC 3.6.1.66). Catalysed by XTP/dITP diphosphohydrolase: rdgB.
  2',3'-Cyclic AMP => 3'-AMP. 2',3'-Cyclic AMP + H2O <=> 3'-AMP (R03537, EC 3.1.4.16). Catalysed by 2',3'-cyclic-nucleotide 2'-phosphodiesterase / 3'-nucleotidase: K0I63_11215.
  3'-AMP => Adenosine. 3'-AMP + H2O <=> Adenosine + Orthophosphate (R01562, EC 3.1.3.6). Catalysed by 2',3'-cyclic-nucleotide 2'-phosphodiesterase / 3'-nucleotidase: K0I63_11215; 5'/3'-nucleotidase: surE.
  2',3'-Cyclic GMP => Guanosine 3'-phosphate. 2',3'-Cyclic GMP + H2O <=> Guanosine 3'-phosphate (R05135, EC 3.1.4.16). Catalysed by 2',3'-cyclic-nucleotide 2'-phosphodiesterase / 3'-nucleotidase: K0I63_11215.
  Guanosine 3'-phosphate => Guanosine. Guanosine 3'-phosphate + H2O <=> Guanosine + Orthophosphate (R02148, EC 3.1.3.6). Catalysed by 2',3'-cyclic-nucleotide 2'-phosphodiesterase / 3'-nucleotidase: K0I63_11215; 5'/3'-nucleotidase: surE.
  Sulfate => Adenylyl sulfate. ATP + Sulfate <=> Diphosphate + Adenylyl sulfate (R00529, EC 2.7.7.4). Catalysed by sulfate adenylyltransferase subunit 1: cysN (K0I63_07145); sulfate adenylyltransferase subunit 2: cysD (K0I63_07140).
  Adenylyl sulfate => 3'-Phosphoadenylyl sulfate. ATP + Adenylyl sulfate <=> ADP + 3'-Phosphoadenylyl sulfate (R00509, EC 2.7.1.25). Catalysed by adenylylsulfate kinase: cysC (K0I63_07155).

[Modules complete in this genome]
  De novo purine biosynthesis, PRPP + glutamine => IMP (M00048)
  Adenine ribonucleotide biosynthesis, IMP => ADP,ATP (M00049)
  Guanine ribonucleotide biosynthesis, IMP => GDP,GTP (M00050)
  Deoxyribonucleotide biosynthesis, ADP/GDP/CDP/UDP => dATP/dGTP/dCTP/dUTP (M00053)
  PRPP biosynthesis, ribose-5P => PRPP (M00005)
